# Neuroactive ligand signaling - Pseudoliparis swirei (Mariana hadal snailfish)
KEGG pathway pswi04082
Organism: Pseudoliparis swirei (Mariana hadal snailfish) (Eukaryotes > Animals > Fishes > other Teleostei)
Projected from a reference pathway through KEGG orthologs, so not all of it need apply to this organism.
Class: Environmental Information Processing > Signaling molecules and interaction

Interactions and regulation (reference wiring, genes placed by orthology):
  L-Glutamate is linked to grm1b group (grm1b, grm1a, grm5a, grm5b), grm2a group (grm2a, grm3, grm6b, grm7, grm8a, 130199669 [GRM4], 130208954 [GRM4], 130194729 [GRM8]), grin3a group (grin3a, grin3ba, grin1b, grin1a, grin2aa, grin2bb, grin2ca, grin2da, grin2db, 130203551 [GRIN2C]), gria1a group (gria1a, gria2b, gria3a, gria4b, gria4a, 130189966 [GRIA2], 130210077 [GRIA3]), grik1a group (grik1a, grik2, grik3, grik5, 130211103 [GRIK1], 130202784 [GRIK2], 130211331 [GRIK4]) and slc1a1 group (slc1a1, slc1a2b, slc1a6, slc1a7b, slc1a8a, 130188576 [SLC1A1], 130190342 [SLC1A1], 130194117 [SLC1A1], 130202198 [SLC1A1], 130193101 [SLC1A2], 130197036 [SLC1A3], 130205493 [SLC1A3], 130197585 [SLC1A6]) (relation type not given).
  grm1b group activates 130196152 [GNAQ]/130204941 [GNAQ]/130212230 [GNAQ] and gnas/130207774 [GNAS].
  130196152 [GNAQ]/130204941 [GNAQ]/130212230 [GNAQ] activates plcb2 group (plcb2, plcb1l, plcb3, 130202601 [PLCB], 130207272 [PLCB]).
  plcb2 group is linked to prkcab group (prkcab, prkcg, 130189644 [PRKCA], 130188608 [PRKCB], 130190241 [PRKCB]) via Diacylglycerol.
  gnas/130207774 [GNAS] activates adcy1a group (adcy1a, adcy2a, adcy3a, adcy5, adcy7, adcy8, adcy9a, 130197934 [ADCY1], 130194309 [ADCY2], 130202530 [ADCY3], 130199141 [ADCY6], 130200154 [ADCY6], 130188722 [ADCY9]).
  adcy1a group is linked to prkacaa group (prkacaa, prkacba, prkacbb, 130190218 [PKA]) via 3',5'-Cyclic AMP.
  grm2a group activates gnb5b group (gnb5b, gnai3, gnai1, gnao1b, gnao1a, gnb1b, gnb2, gnb3a, gng3, gng10, gngt1, gngt2b, gng13b, gng8, 130195629 [GNB5], 130195334 [GNAI], 130208100 [GNAI], 130208553 [GNAI], 130199280 [GNB1], 130194278 [GNB3], 130207633 [GNG4], si:ch211-286b5.5, 130190491 [GNG13], 130201076 [GNG2], 130188995 [GNG12], 130193556 [GNG12], 130193850 [GNB4]).
  gnb5b group inhibits adcy2a group (adcy1a, adcy2a, adcy3a, adcy5, adcy7, adcy8, adcy9a, gabrr3a, 130197934 [ADCY1], 130194309 [ADCY2], 130202530 [ADCY3], 130199141 [ADCY6], 130200154 [ADCY6], 130188722 [ADCY9], 130201596 [GABRR], 130202038 [GABRR], 130202401 [GABRR], 130206612 [GABRR]).
  Calcium cation/Sodium cation is linked to grin3a group (relation type not given).
  Sodium cation is linked to gria1a group (relation type not given).
  L-Adrenaline/L-Noradrenaline is linked to adra1aa group (adra1aa, adra1ab, 130190290 [ADRA1B], 130209191 [ADRA1B]), adrb1/adrb2a/130191850 [ADRB2], adra2a group (adra2a, adra2b, adra2c, adra2db, 130206789 [ADRA2A], 130205530 [ADRA2B], 130193017 [ADRA2C], 130211881 [ADRA2C]) and slc6a2 (relation type not given).
  adra1aa group activates gna11b group (gna11b, 130196152 [GNAQ], 130204941 [GNAQ], 130212230 [GNAQ]).
  gna11b group activates plcb2 group.
  adra2a group activates gnb5b group.
  gnb5b group inhibits adcy1a group.
  adrb1/adrb2a/130191850 [ADRB2] activates gnas/130207774 [GNAS].
  L-Adrenaline/L-Noradrenaline is linked to slc18a2 (relation type not given).
  Sodium cation/Calcium cation is linked to grik1a group (relation type not given).
  L-Glutamate is linked to slc17a7a group (slc17a7a, slc17a6b, slc17a8, slc17a6a, 130203496 [SLC17A6_7_8]) (relation type not given).
  Histamine is linked to hrh1, hrh2b/hrh2a and 130194478 [HRH3]/130198539 [HRH3] (relation type not given).
  130194478 [HRH3]/130198539 [HRH3] activates gnb5b group.
  hrh2b/hrh2a activates gnas/130207774 [GNAS].
  hrh1 activates gna11b group.
  Histamine is linked to slc18a2 (relation type not given).
  4-Aminobutanoate is linked to gabbr1a/gabbr2, gabrr3a group (gabrr3a, gabra3, gabra5, gabra4, gabra6a, gabra1, gabra6b, gabrb2a, gabrg2, gabrzb, gabrp, gabrb4, 130201596 [GABRR], 130202038 [GABRR], 130202401 [GABRR], 130206612 [GABRR], 130204432 [GABRA], 130209916 [GABRA], 130204431 [GABRB], 130212186 [GABRB], 130199843 [GABRD], 130204581 [GABRG]) and slc6a1a group (slc6a1a, slc6a1l, slc6a1b, slc6a11b, slc6a13, slc6a11a, 130198355 [SLC6A12], 130207147 [SLC6A12], 130207394 [SLC6A12], 130210716 [SLC6A12], 130200234 [SLC6A13], 130200819 [SLC6A13], 130204532 [SLC6A13], 130207921 [SLC6A13], 130208075 [SLC6A13]) (relation type not given).
  gabbr1a/gabbr2 activates gnb5b group.
  Glycine is linked to glra1/glrbb/130190634 [GLRB] and slc6a5/slc6a9 (relation type not given).
  Cl- is linked to glra1/glrbb/130190634 [GLRB] (relation type not given).
  4-Aminobutanoate is linked to slc32a1/130203089 [SLC32A] (relation type not given).
  ATP/ADP/UTP is linked to p2ry1 group (p2ry1, p2ry4, 130195633 [P2RY1], 130198932 [P2RY1], 130200086 [P2RY1], 130208530 [P2RY1], 130211338 [P2RY2], si:dkey-6n21.13, 130211091 [P2RY6]) (relation type not given).
  p2ry1 group activates gna11b group.
  Acetylcholine is linked to chrm3b group (chrm3b, chrm3a, chrm5a, chrm5b), chrm2a/chrm4b/130195472 [CHRM2] and chrna4b group (chrna4b, chrna11, chrnb5a, chrnb2, chrnb4, chrna6, 130192201 [CHRNA3], 130192291 [CHRNA7], 130209805 [CHRNA7], 130212777 [CHRNA7], 130209512 [CHRNA6]) (relation type not given).
  chrm2a/chrm4b/130195472 [CHRM2] activates gnb5b group.
  chrm3b group activates gna11b group.
  Glycine is linked to slc32a1/130203089 [SLC32A] (relation type not given).
  ADP/UDP-glucose is linked to p2ry12 group (p2ry12, 130210765 [P2RY13], 130210828 [P2RY13], 130210505 [P2RY14]) (relation type not given).
  p2ry12 group activates gnb5b group.
  ATP is linked to p2rx2 group (p2rx2, p2rx1, p2rx3a, p2rx5, 130189464 [P2RX3], 130189868 [P2RX3], 130211173 [P2RX5]) (relation type not given).
  ATP is linked to adora1b group (adora1b, 130200028 [ADORA1], 130208020 [ADORA1], 130208221 [ADORA1], 130208942 [ADORA1]) (relation type not given).
  adora1b group activates gnas/130207774 [GNAS].
  Adenosine is linked to adora2aa/adora2ab/adora2b (relation type not given).
  adora2aa/adora2ab/adora2b activates gnb5b group.
  Sodium cation/Calcium cation is linked to p2rx2 group (relation type not given).
  ache is linked to 130204101 [CHAT]/130207146 [CHAT] via Choline.
  130204101 [CHAT]/130207146 [CHAT] is linked to slc18a3b/130207262 [SLC18A3] via Acetylcholine.
  Sodium cation/Calcium cation is linked to chrna4b group (relation type not given).
  pomca/130202533 [POMC] activates mc4r.
  mc4r activates gnas/130207774 [GNAS].
  ATP is linked to slc17a9b/130199551 [SLC17A9] (relation type not given).
  Dopamine is linked to drd1b/130189880 [DRD1]/130209731 [DRD1], drd5a/130207133 [DRD5], drd2a group (drd2a, drd2l, drd3, drd4b, 130194959 [DRD2]) and slc6a3 (relation type not given).
  drd1b/130189880 [DRD1]/130209731 [DRD1] activates 130196152 [GNAQ]/130204941 [GNAQ]/130212230 [GNAQ].
  drd2a group activates gnb5b group.
  gnb5b group inhibits adcy5.
  drd5a/130207133 [DRD5] activates gnal group (gnal, gnas, 130206588 [GNAL], 130207774 [GNAS]).
  gnal group activates adcy5.
  adcy5 is linked to prkacaa group via 3',5'-Cyclic AMP.
  Dopamine is linked to slc18a2 (relation type not given).
  pomca/130202533 [POMC] activates ogfr group (ogfr, ogfrl1, oprd1a, oprd1b, oprk1, oprl1, oprm1, 130207969 [OGFR], 130206143 [OPRK1]).
  ogfr group activates gnb5b group.
  pdyn activates ogfr group.
  130197870 [PENK] activates ogfr group.
  pnoca/pnocb activates ogfr group.
  tac1 activates tacr1a.
  tacr1a activates gna11b group.
  Serotonin is linked to htr2b/htr2cl1/130205434 [HTR2], htr4 group (htr4, htr6, htr7c, si:dkey-247m21.3, 130207591 [HTR7]), htr1aa group (htr1aa, htr1b, htr1d, htr1ab, htr1fa, htr5ab, 130202176 [HTR1], 130202536 [HTR1]), htr3b group (htr3b, 130188385 [HTR3], 130188562 [HTR3], 130193952 [HTR3], 130194052 [HTR3], 130194229 [HTR3]) and slc6a4b/slc6a4a (relation type not given).
  htr1aa group activates gnb5b group.
  htr4 group activates gnas/130207774 [GNAS].
  htr2b/htr2cl1/130205434 [HTR2] activates gna11b group.
  tac1 activates tacr2.
  tacr2 activates gna11b group.
  tac3a activates tacr3l/130191023 [TACR3].
  tacr3l/130191023 [TACR3] activates gna11b group.
  Sodium cation is linked to htr3b group (relation type not given).
  Serotonin is linked to slc18a2 (relation type not given).

Genes:
  130204101: choline O-acetyltransferase-like [K00623; EC 2.3.1.6]
  130207146: choline O-acetyltransferase-like [K00623; EC 2.3.1.6]
  ache (130211947): acetylcholinesterase [K01049; EC 3.1.1.7]
  prkcab (130188951): protein kinase C alpha type isoform X1 [K02677; EC 2.7.11.13]
  130189644: protein kinase C alpha type-like [K02677; EC 2.7.11.13]
  chrm3b (130203969): muscarinic acetylcholine receptor M3 [K04129]
  130195472: muscarinic acetylcholine receptor M2-like [K04130]
  chrm2a (130200275): muscarinic acetylcholine receptor M2a isoform X1 [K04130]
  chrm3a (130206809): muscarinic acetylcholine receptor M3 [K04131]
  chrm4b (130194937): muscarinic acetylcholine receptor M2 [K04132]
  chrm5a (130201418): muscarinic acetylcholine receptor M5a isoform X1 [K04133]
  chrm5b (130202766): muscarinic acetylcholine receptor M5b [K04133]
  adra1aa (130196921): adrenoceptor alpha 1Aa [K04135]
  adra1ab (130205403): alpha-1A adrenergic receptor [K04135]
  130190290: alpha-1A adrenergic receptor-like [K04136]
  130209191: alpha-1A adrenergic receptor-like [K04136]
  adra2a (130190724): alpha-2A adrenergic receptor [K04138]
  130206789: alpha-2A adrenergic receptor-like [K04138]
  adra2b (130197179): alpha-2B adrenergic receptor [K04139]
  130205530: alpha-2B adrenergic receptor [K04139]
  adra2c (130189513): alpha-2C adrenergic receptor [K04140]
  130193017: alpha-2Db adrenergic receptor-like [K04140]
  adra2db (130210031): alpha-2Db adrenergic receptor [K04140]
  130211881: alpha-2 adrenergic receptor [K04140]
  adrb1 (130203603): beta-1 adrenergic receptor [K04141]
  130191850: beta-2 adrenergic receptor-like [K04142]
  adrb2a (130209571): adrenoceptor beta 2, surface a [K04142]
  130189880: D(1)-like dopamine receptor [K04144]
  drd1b (130191750): dopamine receptor D1b [K04144]
  130209731: D(1) dopamine receptor-like [K04144]
  130194959: LOW QUALITY PROTEIN: dopamine D2-like receptor [K04145]
  drd2a (130210999): dopamine receptor D2a [K04145]
  drd2l (130213106): LOW QUALITY PROTEIN: dopamine receptor D2 like [K04145]
  drd3 (130206158): D(3) dopamine receptor isoform X1 [K04146]
  drd4b (130193027): dopamine receptor D4b [K04147]
  hrh1 (130208673): histamine H1 receptor [K04149]
  hrh2b (130188808): histamine receptor H2b [K04150]
  hrh2a (130210033): histamine receptor H2a isoform X1 [K04150]
  130194478: histamine H3 receptor [K04151]
  130198539: histamine H3 receptor [K04151]
  htr1aa (130197068): 5-hydroxytryptamine (serotonin) receptor 1A a [K04153]
  htr1b (130201563): 5-hydroxytryptamine receptor 1B [K04153]
  htr1d (130201588): 5-hydroxytryptamine receptor 1D [K04153]
  130202176: 5-hydroxytryptamine receptor 1B-like [K04153]
  130202536: 5-hydroxytryptamine receptor 1E [K04153]
  htr1ab (130205121): 5-hydroxytryptamine (serotonin) receptor 1A b [K04153]
  htr1fa (130205465): 5-hydroxytryptamine receptor 1F [K04153]
  htr2b (130193466): 5-hydroxytryptamine receptor 2B [K04157]
  130205434: 5-hydroxytryptamine receptor 2A-like [K04157]
  htr2cl1 (130211851): 5-hydroxytryptamine (serotonin) receptor 2C, G protein-coupled-like 1 [K04157]
  si:dkey-247m21.3 (130205739): 5-hydroxytryptamine receptor 4 isoform X1 [K04160]
  htr4 (130209582): 5-hydroxytryptamine receptor 4 [K04160]
  htr5ab (130206282): 5-hydroxytryptamine (serotonin) receptor 5A, genome duplicate b isoform X1 [K04161]
  htr6 (130200006): 5-hydroxytryptamine receptor 6 [K04162]
  htr7c (130197085): 5-hydroxytryptamine receptor 7 [K04163]
  130207591: 5-hydroxytryptamine receptor 7 [K04163]
  mc4r (130205963): melanocortin receptor 4 [K04202]
  oprd1a (130194778): opioid receptor, delta 1a [K04213]
  oprd1b (130212888): opioid receptor, delta 1b [K04213]
  oprk1 (130198642): kappa-type opioid receptor [K04214]
  130206143: delta-type opioid receptor-like [K04214]
  oprm1 (130207057): mu-type opioid receptor [K04215]
  oprl1 (130199082): nociceptin receptor [K04216]
  tacr1a (130197295): tachykinin receptor 1a isoform X1 [K04222]
  tacr2 (130193205): substance-K receptor [K04223]
  tacr3l (130189670): tachykinin receptor 3-like [K04224]
  130191023: neuromedin-K receptor-like [K04224]
  130200028: adenosine receptor A3-like [K04265]
  adora1b (130200069): LOW QUALITY PROTEIN: adenosine receptor A1b [K04265]
  130208020: adenosine receptor A1-like [K04265]
  130208221: adenosine receptor A1-like [K04265]
  130208942: adenosine receptor A1-like [K04265]
  adora2aa (130196803): adenosine A2a receptor a [K04266]
  adora2ab (130205558): adenosine A2a receptor b [K04266]
  adora2b (130191739): adenosine receptor A2b [K04267]
  130211338: LOW QUALITY PROTEIN: P2Y purinoceptor 2-like [K04269]
  130195633: succinate receptor 1-like [K04270]
  130198932: P2Y purinoceptor 1-like [K04270]
  130200086: P2Y purinoceptor 1-like [K04270]
  130208530: P2Y purinoceptor 1-like [K04270]
  p2ry1 (130210292): P2Y purinoceptor 1 [K04270]
  p2ry4 (130209532): P2Y purinoceptor 4 isoform X1 [K04271]
  si:dkey-6n21.13 (130212009): P2Y purinoceptor 3 [K04271]
  130211091: P2Y purinoceptor 3 isoform X1 [K04272]
  p2ry12 (130210626): P2Y purinoceptor 12 isoform X1 [K04298]
  130210505: P2Y purinoceptor 14-like isoform X1 [K04299]
  prkacaa (130188307): protein kinase, cAMP-dependent, catalytic, alpha, genome duplicate a isoform X1 [K04345; EC 2.7.11.11]
  130190218: cAMP-dependent protein kinase catalytic subunit alpha-like [K04345; EC 2.7.11.11]
  prkacba (130193455): protein kinase, cAMP-dependent, catalytic, beta a isoform X1 [K04345; EC 2.7.11.11]
  prkacbb (130198180): LOW QUALITY PROTEIN: protein kinase, cAMP-dependent, catalytic, beta b [K04345; EC 2.7.11.11]
  130188995: guanine nucleotide-binding protein G(I)/G(S)/G(O) subunit gamma-7-like [K04347]
  130193556: guanine nucleotide-binding protein G(I)/G(S)/G(O) subunit gamma-12-like [K04347]
  gnao1b (130192361): guanine nucleotide binding protein (G protein), alpha activating activity polypeptide O, b [K04534]
  gnao1a (130195785): guanine nucleotide binding protein (G protein), alpha activating activity polypeptide O, a isoform X1 [K04534]
  130199280: guanine nucleotide-binding protein G(I)/G(S)/G(T) subunit beta-1 [K04536]
  gnb1b (130208499): guanine nucleotide binding protein (G protein), beta polypeptide 1b [K04536]
  gnb2 (130191649): guanine nucleotide-binding protein G(I)/G(S)/G(T) subunit beta-2 isoform X1 [K04537]
  130193850: guanine nucleotide-binding protein subunit beta-4 [K04538]
  gnb5b (130193162): guanine nucleotide-binding protein subunit beta-5b isoform X1 [K04539]
  130195629: guanine nucleotide-binding protein subunit beta-5 [K04539]
  gng3 (130213278): guanine nucleotide-binding protein G(I)/G(S)/G(O) subunit gamma-3 [K04540]
  130207633: guanine nucleotide-binding protein G(I)/G(S)/G(O) subunit gamma-4 [K04541]
  gng8 (130191895): guanine nucleotide-binding protein G(I)/G(S)/G(O) subunit gamma-8 [K04544]
  si:ch211-286b5.5 (130189621): guanine nucleotide-binding protein G(I)/G(S)/G(O) subunit gamma-10 [K04545]
  gng10 (130205371): guanine nucleotide-binding protein G(I)/G(S)/G(O) subunit gamma-10 [K04545]
  gng13b (130189381): guanine nucleotide-binding protein G(I)/G(S)/G(O) subunit gamma-13 [K04547]
  130190491: guanine nucleotide-binding protein G(I)/G(S)/G(O) subunit gamma-13 [K04547]
  gngt1 (130196469): guanine nucleotide-binding protein G(T) subunit gamma-T1 [K04548]
  gngt2b (130203842): guanine nucleotide-binding protein G(I)/G(S)/G(O) subunit gamma-T2 [K04549]
  grm1b (130201693): metabotropic glutamate receptor 1b [K04603]
  grm1a (130203014): metabotropic glutamate receptor 1 [K04603]
  grm5a (130189816): glutamate receptor, metabotropic 5a [K04604]
  grm5b (130211083): metabotropic glutamate receptor 5b [K04604]
  grm2a (130208531): glutamate receptor, metabotropic 2a [K04605]
  grm3 (130195209): metabotropic glutamate receptor 3 [K04606]
  130199669: metabotropic glutamate receptor 4-like isoform X1 [K04607]
  130208954: metabotropic glutamate receptor 4-like [K04607]
  grm6b (130208562): glutamate receptor, metabotropic 6b [K04608]
  grm7 (130199224): metabotropic glutamate receptor 7 [K04609]
  130194729: metabotropic glutamate receptor 8-like [K04610]
  grm8a (130200237): glutamate receptor, metabotropic 8a isoform X1 [K04610]
  gabbr1a (130187915): LOW QUALITY PROTEIN: gamma-aminobutyric acid type B receptor subunit 1 [K04615]
  gabbr2 (130195971): gamma-aminobutyric acid type B receptor subunit 2 [K04615]
  130195334: guanine nucleotide-binding protein G(i) subunit alpha-1 [K04630]
  gnai3 (130200170): guanine nucleotide-binding protein G(i) subunit alpha [K04630]
  gnai1 (130200551): guanine nucleotide-binding protein G(i) subunit alpha-1 isoform X1 [K04630]
  130208100: guanine nucleotide-binding protein G(i) subunit alpha-2-like [K04630]
  130208553: guanine nucleotide-binding protein G(i) subunit alpha-2 [K04630]
  gnas (130199258): guanine nucleotide-binding protein G(s) subunit alpha [K04632]
  130207774: guanine nucleotide-binding protein G(s) subunit alpha-like [K04632]
  gnal (130197576): guanine nucleotide-binding protein G(olf) subunit alpha [K04633]
  130206588: guanine nucleotide-binding protein G(olf) subunit alpha [K04633]
  130196152: guanine nucleotide-binding protein G(q) subunit alpha [K04634]
  130204941: guanine nucleotide-binding protein G(q) subunit alpha-like [K04634]
  130212230: guanine nucleotide-binding protein G(q) subunit alpha-like isoform X1 [K04634]
  gna11b (130201190): guanine nucleotide-binding protein subunit alpha-11b [K04635]
  130192201: neuronal acetylcholine receptor subunit alpha-3-like [K04805]
  chrna4b (130200002): neuronal acetylcholine receptor subunit alpha-4b isoform X1 [K04806]
  chrna6 (130190281): neuronal acetylcholine receptor subunit alpha-6 [K04808]
  130209512: neuronal acetylcholine receptor subunit alpha-3-like [K04808]
  130192291: neuronal acetylcholine receptor subunit alpha-7-like [K04809]
  chrna11 (130194011): cholinergic receptor, nicotinic, alpha 11 [K04809]
  130209805: neuronal acetylcholine receptor subunit alpha-7-like [K04809]
  130212777: neuronal acetylcholine receptor subunit alpha-7-like isoform X1 [K04809]
  chrnb5a (130190638): neuronal acetylcholine receptor subunit beta-2 [K04813]
  chrnb2 (130213381): neuronal acetylcholine receptor subunit beta-2 [K04813]
  chrnb4 (130192972): neuronal acetylcholine receptor subunit beta-4 isoform X1 [K04815]
  130188385: 5-hydroxytryptamine receptor 3A-like [K04819]
  130188562: 5-hydroxytryptamine receptor 3C-like [K04819]
  htr3b (130188673): 5-hydroxytryptamine receptor 3B isoform X1 [K04819]
  130193952: 5-hydroxytryptamine receptor 3A-like [K04819]
  130194052: 5-hydroxytryptamine receptor 3A-like [K04819]
  130194229: 5-hydroxytryptamine receptor 3A-like [K04819]
  slc6a1a (130199043): sodium- and chloride-dependent GABA transporter 1a [K05034]
  slc6a1l (130200235): sodium- and chloride-dependent GABA transporter 1 [K05034]
  slc6a1b (130208101): sodium- and chloride-dependent GABA transporter 1b [K05034]
  slc6a2 (130193111): sodium-dependent noradrenaline transporter [K05035]
  slc6a3 (130213270): sodium-dependent dopamine transporter [K05036]
  slc6a4b (130197372): solute carrier family 6 member 4b [K05037]
  slc6a4a (130210849): LOW QUALITY PROTEIN: solute carrier family 6 member 4a [K05037]
  slc6a5 (130192484): sodium- and chloride-dependent glycine transporter 2 [K05038]
  slc6a9 (130198651): sodium- and chloride-dependent glycine transporter 1 isoform X1 [K05038]
  slc6a11b (130208103): sodium- and chloride-dependent GABA transporter 3 [K05044]
  130198355: sodium- and chloride-dependent betaine transporter-like [K05045]
  130207147: sodium- and chloride-dependent GABA transporter 3-like [K05045]
  130207394: sodium- and chloride-dependent betaine transporter-like isoform X1 [K05045]
  130210716: sodium- and chloride-dependent GABA transporter 2-like [K05045]
  slc6a13 (130195586): sodium- and chloride-dependent GABA transporter 2 isoform X1 [K05046]
  130200234: sodium- and chloride-dependent betaine transporter-like [K05046]
  130200819: sodium- and chloride-dependent GABA transporter 2-like isoform X1 [K05046]
  130204532: sodium- and chloride-dependent GABA transporter 2-like isoform X1 [K05046]
  130207921: sodium- and chloride-dependent GABA transporter 2-like [K05046]
  130208075: sodium- and chloride-dependent GABA transporter 2-like [K05046]
  slc6a11a (130208420): solute carrier family 6 member 11a isoform X1 [K05046]
  gabra3 (130191704): gamma-aminobutyric acid receptor subunit alpha-2 [K05175]
  gabra5 (130193494): gamma-aminobutyric acid receptor subunit alpha-5 [K05175]
  130204432: gamma-aminobutyric acid receptor subunit alpha-5-like [K05175]
  130209916: gamma-aminobutyric acid receptor subunit alpha-2 [K05175]
  gabra4 (130209992): gamma-aminobutyric acid receptor subunit alpha-4 [K05175]
  gabra6a (130210154): gamma-aminobutyric acid receptor subunit alpha-6a [K05175]
  gabra1 (130212194): gamma-aminobutyric acid receptor subunit alpha-1 isoform X1 [K05175]
  gabra6b (130212224): gamma-aminobutyric acid receptor subunit alpha-6 [K05175]
  130204431: gamma-aminobutyric acid receptor subunit beta-3-like [K05181]
  gabrb2a (130209336): gamma-aminobutyric acid receptor subunit beta-2a [K05181]
  130212186: gamma-aminobutyric acid receptor subunit beta-2-like [K05181]
  130199843: gamma-aminobutyric acid receptor subunit delta-like [K05184]
  130204581: gamma-aminobutyric acid receptor subunit gamma-3 isoform X1 [K05186]
  gabrg2 (130212204): gamma-aminobutyric acid receptor subunit gamma-2 isoform X1 [K05186]
  gabrzb (130207172): gamma-aminobutyric acid receptor subunit pi [K05189]
  gabrp (130209667): gamma-aminobutyric acid receptor subunit pi [K05189]
  gabrr3a (130190633): gamma-aminobutyric acid receptor subunit rho-3a [K05190]
  130201596: gamma-aminobutyric acid receptor subunit rho-2-like [K05190]
  130202038: gamma-aminobutyric acid receptor subunit rho-1-like [K05190]
  130202401: gamma-aminobutyric acid receptor subunit rho-2-like [K05190]
  130206612: gamma-aminobutyric acid receptor subunit rho-3 [K05190]
  gabrb4 (130212586): gamma-aminobutyric acid receptor subunit beta-4 [K05192]
  glra1 (130209334): glycine receptor subunit alphaZ1 [K05193]
  130190634: glycine receptor subunit beta-like [K05196]
  glrbb (130209781): glycine receptor, beta b isoform X1 [K05196]
  gria1a (130209391): LOW QUALITY PROTEIN: glutamate receptor 1a [K05197]
  130189966: glutamate receptor 2-like isoform X1 [K05198]
  gria2b (130209622): glutamate receptor 2b isoform X1 [K05198]
  gria3a (130191886): glutamate receptor 3a isoform X1 [K05199]
  130210077: glutamate receptor 3-like [K05199]
  gria4b (130191817): glutamate receptor 4b isoform X1 [K05200]
  gria4a (130211084): glutamate receptor 4a [K05200]
  grik1a (130191839): glutamate receptor ionotropic, kainate 1 [K05201]
  130211103: glutamate receptor ionotropic, kainate 1 isoform X1 [K05201]
  130202784: glutamate receptor ionotropic, kainate 2-like isoform X1 [K05202]
  grik2 (130206473): glutamate receptor ionotropic, kainate 2 isoform X1 [K05202]
  grik3 (130213056): glutamate receptor ionotropic, kainate 3 [K05203]
  130211331: glutamate receptor ionotropic, kainate 4-like [K05204]
  grik5 (130213266): glutamate receptor ionotropic, kainate 5 [K05205]
  grin1b (130196759): glutamate receptor ionotropic, NMDA 1b [K05208]
  grin1a (130205250): glutamate receptor ionotropic, NMDA 1a isoform X1 [K05208]
  grin2aa (130188472): glutamate receptor ionotropic, NMDA 2A [K05209]
  grin2bb (130190785): glutamate receptor, ionotropic, N-methyl D-aspartate 2B, genome duplicate b [K05210]
  grin2ca (130188372): LOW QUALITY PROTEIN: glutamate receptor, ionotropic, N-methyl D-aspartate 2Ca [K05211]
  130203551: glutamate receptor ionotropic, NMDA 2C-like [K05211]
  grin2da (130201492): glutamate receptor ionotropic, NMDA 2D [K05212]
  grin2db (130213250): glutamate receptor ionotropic, NMDA 2D [K05212]
  grin3a (130205675): glutamate receptor ionotropic, NMDA 3A [K05213]
  grin3ba (130201691): glutamate receptor ionotropic, NMDA 3B [K05214]
  p2rx1 (130210473): P2X purinoceptor 1 isoform X1 [K05215]
  p2rx2 (130196935): P2X purinoceptor 2 [K05216]
  130189464: P2X purinoceptor 3-like [K05217]
  130189868: P2X purinoceptor 3-like [K05217]
  p2rx3a (130209836): P2X purinoceptor 3a [K05217]
  p2rx5 (130189913): P2X purinoceptor 5 [K05219]
  130211173: P2X purinoceptor 5-like [K05219]
  pomca (130196468): proopiomelanocortin a isoform X1 [K05228]
  130202533: pro-opiomelanocortin-like [K05228]
  tac1 (130192434): protachykinin-1 isoform X1 [K05239]
  tac3a (130200133): tachykinin-3a [K05240]
  130188576: excitatory amino acid transporter 3-like [K05612]
  130190342: excitatory amino acid transporter 3-like isoform X1 [K05612]
  130194117: excitatory amino acid transporter 3-like [K05612]
  130202198: excitatory amino acid transporter 3-like [K05612]
  slc1a1 (130211987): excitatory amino acid transporter 3 [K05612]
  130193101: excitatory amino acid transporter 2-like [K05613]
  slc1a2b (130195842): excitatory amino acid transporter 2b [K05613]
  130197036: excitatory amino acid transporter 1-like isoform X1 [K05614]
  130205493: excitatory amino acid transporter 1-like [K05614]
  slc1a6 (130193742): excitatory amino acid transporter 4 isoform X1 [K05617]
  130197585: excitatory amino acid transporter 1-like isoform X1 [K05617]
  slc1a7b (130193612): solute carrier family 1 member 7b [K05618]
  slc1a8a (130194275): excitatory amino acid transporter 5 [K05618]
  130207133: D(1)-like dopamine receptor [K05840]
  drd5a (130208473): D(1B) dopamine receptor [K05840]
  plcb2 (130201430): 1-phosphatidylinositol 4,5-bisphosphate phosphodiesterase beta-2 [K05858; EC 3.1.4.11]
  130202601: 1-phosphatidylinositol 4,5-bisphosphate phosphodiesterase beta-4-like isoform X1 [K05858; EC 3.1.4.11]
  plcb1l (130202605): 1-phosphatidylinositol 4,5-bisphosphate phosphodiesterase beta-1 [K05858; EC 3.1.4.11]
  130207272: LOW QUALITY PROTEIN: 1-phosphatidylinositol 4,5-bisphosphate phosphodiesterase beta-1-like [K05858; EC 3.1.4.11]
  plcb3 (130211644): 1-phosphatidylinositol 4,5-bisphosphate phosphodiesterase beta-3 isoform X1 [K05858; EC 3.1.4.11]
  130194278: guanine nucleotide-binding protein G(I)/G(S)/G(T) subunit beta-3-like [K07825]
  gnb3a (130213470): guanine nucleotide-binding protein G(I)/G(S)/G(T) subunit beta-3a [K07825]
  130201076: guanine nucleotide-binding protein G(I)/G(S)/G(O) subunit gamma-2 [K07826]
  adcy1a (130193885): adenylate cyclase type 1 isoform X1 [K08041; EC 4.6.1.1]
  130197934: adenylate cyclase type 1-like isoform X1 [K08041; EC 4.6.1.1]
  130194309: adenylate cyclase type 2-like isoform X1 [K08042; EC 4.6.1.1]
  adcy2a (130212629): adenylate cyclase type 2 [K08042; EC 4.6.1.1]
  130202530: adenylate cyclase type 3-like [K08043; EC 4.6.1.1]
  adcy3a (130206457): adenylate cyclase type 3 [K08043; EC 4.6.1.1]
  adcy5 (130207209): adenylate cyclase type 5 [K08045; EC 4.6.1.1]
  130199141: adenylate cyclase type 6-like isoform X1 [K08046; EC 4.6.1.1]
  130200154: adenylate cyclase type 6-like [K08046; EC 4.6.1.1]
  adcy7 (130192880): adenylate cyclase type 7 [K08047; EC 4.6.1.1]
  adcy8 (130190901): adenylate cyclase type 8 isoform X1 [K08048; EC 4.6.1.1]
  130188722: adenylate cyclase type 9-like [K08049; EC 4.6.1.1]
  adcy9a (130189473): adenylate cyclase type 9 [K08049; EC 4.6.1.1]
  slc18a2 (130207279): synaptic vesicular amine transporter [K08155]
  130210765: P2Y purinoceptor 12-like isoform X1 [K08388]
  130210828: P2Y purinoceptor 13-like [K08388]
  slc17a7a (130188211): solute carrier family 17 member 7a [K12302]
  slc17a6b (130192496): vesicular glutamate transporter 2.1 [K12302]
  slc17a8 (130195549): vesicular glutamate transporter 3 [K12302]
  slc17a6a (130195623): vesicular glutamate transporter 2.2 [K12302]
  130203496: vesicular glutamate transporter 1-like [K12302]
  slc17a9b (130199238): solute carrier family 17 member 9b isoform X1 [K12303]
  130199551: solute carrier family 17 member 9-like isoform X1 [K12303]
  130189970: high affinity choline transporter 1-like [K14387]
  130190278: high-affinity choline transporter 1-like [K14387]
  130190279: high-affinity choline transporter 1-like [K14387]
  130192930: high-affinity choline transporter 1-like [K14387]
  130195541: high affinity choline transporter 1-like [K14387]
  130200623: high-affinity choline transporter 1-like isoform X1 [K14387]
  130204789: high-affinity choline transporter 1-like [K14387]
  130206912: high-affinity choline transporter 1-like isoform X1 [K14387]
  130206914: high-affinity choline transporter 1-like [K14387]
  130206954: high-affinity choline transporter 1-like isoform X1 [K14387]
  130208203: high-affinity choline transporter 1-like [K14387]
  130209706: high affinity choline transporter 1-like [K14387]
  slc18a3b (130203716): probable vesicular acetylcholine transporter-B [K14636]
  130207262: probable vesicular acetylcholine transporter-A [K14636]
  130203089: vesicular inhibitory amino acid transporter-like isoform X1 [K15015]
  slc32a1 (130207770): vesicular inhibitory amino acid transporter [K15015]
  pdyn (130199182): proenkephalin-B [K15840]
  130197870: proenkephalin-A-like [K18832]
  130188608: protein kinase C beta type-like isoform X1 [K19662; EC 2.7.11.13]
  130190241: protein kinase C beta type isoform X1 [K19662; EC 2.7.11.13]
  prkcg (130213123): protein kinase C gamma type isoform X1 [K19663; EC 2.7.11.13]
  pnoca (130192860): prepronociceptin [K25696]
  pnocb (130202679): prepronociceptin b [K25696]
  ogfr (130199290): opioid growth factor receptor [K27951]
  ogfrl1 (130207496): opioid growth factor receptor [K27951]
  130207969: opioid growth factor receptor [K27951]
